Organism: Digitaria exilis

Inferred computationally, by protein orthology, from the curated rice pathway; names of forms and residue numbers follow that pathway's proteins.

Steps in order:

Reaction 1: L-canaline+carbamoyl-phosphate->O-ureidohomoserine+phosphate
Equation: L-canaline + CAP -> O-ureidohomoserine + Pi
Takes place in: cytosol
Enzyme or catalyst: Ornithine carbamoyltransferase, ornithine carbamoyltransferase activity (EC 2.1.3.3)
Where:
  CAP = carbamoyl phosphate(2-)
  Ornithine carbamoyltransferase = any of Homologues of aspartate carbamoyltransferase (LOC_OS08G15030.1), Homologues of ornithine carbamoyltransferase (LOC_OS02G47590)
  Homologues of aspartate carbamoyltransferase (LOC_OS08G15030.1) = any of Dexi6A01G0009440, Dexi6B01G0008190
  Homologues of ornithine carbamoyltransferase (LOC_OS02G47590) = any of Dexi1B01G0023490, Dexi1A01G0024580
Next: step 2

Reaction 2: O-ureidohomoserine+L-aspartate+ATP->canavaninosuccinate+AMP+diphosphate
Equation: O-ureidohomoserine + L-Asp + ATP -> canavaninosuccinate + AMP + PPi
Takes place in: cytosol
Enzyme or catalyst: Argininosuccinate synthase, argininosuccinate synthase activity (EC 6.3.4.5)
Where:
  L-Asp = L-aspartate(1-)
  Argininosuccinate synthase = any of Homologues of argininosuccinate synthase (LOC_OS11G19770.1), Dexi3B01G0006270
  Homologues of argininosuccinate synthase (LOC_OS11G19770.1) = any of Dexi3A01G0006330, Dexi3B01G0006280

Participating genes (7): Dexi1A01G0024580, Dexi1B01G0023490, Dexi3A01G0006330, Dexi3B01G0006270, Dexi3B01G0006280, Dexi6A01G0009440, Dexi6B01G0008190

Name of the pathway: Canavanine biosynthesis
Plant Reactome R-DEX-1119444; GO: amino acid biosynthetic process (GO:0008652)

Part of: Amino acid biosynthesis